# Cell wall organisation > pectin > rhamnogalacturonan II > biosynthesis

Organism: Solanum tuberosum
Source: MapMan bin assignment (PLAZA 5.0)

Cell wall organisation > pectin > rhamnogalacturonan II > biosynthesis > 1,3-alpha-D-xylosyltransferase (1):
LOC102591057

Cell wall organisation > pectin > rhamnogalacturonan II > biosynthesis > 2-keto-3-deoxymanno-octulosonic acid (KDO) biosynthesis (4):
LOC102596291, LOC102602925, LOC102605498, PGSC0003DMG402012419

Identifier: 21.3.3.1
Parent bin: Cell wall organisation > pectin > rhamnogalacturonan II
Child terms with annotated genes: Cell wall organisation > pectin > rhamnogalacturonan II > biosynthesis > 1,3-alpha-D-xylosyltransferase (1); Cell wall organisation > pectin > rhamnogalacturonan II > biosynthesis > 2-keto-3-deoxymanno-octulosonic acid (KDO) biosynthesis (4)
